One carbon pool by folate - Buttiauxella selenatireducens
KEGG pathway bsel00670
Organism: Buttiauxella selenatireducens (Prokaryotes > Bacteria > Enterobacteria > Buttiauxella)
Genes are placed on KEGG's reference pathway by orthology. The organism may not use every step.
Only part of this genome's gene assignments is listed here.
Class: Metabolism > Metabolism of cofactors and vitamins

## C1-unit interconversion, prokaryotes (module M00140, partly present)
(1) Tetrahydrofolate <=> 5,10-Methylenetetrahydrofolate. 5,10-Methylenetetrahydrofolate + Glycine + H2O <=> Tetrahydrofolate + L-Serine (R00945, EC 2.1.2.1). Catalysed by glycine hydroxymethyltransferase: glyA (RHD99_05685).
(2) 5,10-Methylenetetrahydrofolate <=> 5,10-Methenyltetrahydrofolate. 5,10-Methylenetetrahydrofolate + NADP+ <=> 5,10-Methenyltetrahydrofolate + NADPH (R01220, EC 1.5.1.5). Catalysed by methylenetetrahydrofolate dehydrogenase (NADP+) / methenyltetrahydrofolate cyclohydrolase: folD (RHD99_17985).
(3) 5,10-Methenyltetrahydrofolate <=> 10-Formyltetrahydrofolate. 5,10-Methenyltetrahydrofolate + H2O <=> 10-Formyltetrahydrofolate + H+ (R01655, EC 3.5.4.9). Catalysed by methylenetetrahydrofolate dehydrogenase (NADP+) / methenyltetrahydrofolate cyclohydrolase: folD.
(4) 10-Formyltetrahydrofolate <=> Tetrahydrofolate. Reaction R00943.

## Further reactions
- Choline => Betaine aldehyde. Choline + Acceptor <=> Betaine aldehyde + Reduced acceptor (R01025, EC 1.1.99.1). Catalysed by choline dehydrogenase: betA (RHD99_20660).
- L-Methionine => S-Adenosyl-L-methionine. Orthophosphate + Diphosphate + S-Adenosyl-L-methionine <=> ATP + L-Methionine + H2O (R00177, EC 2.5.1.6). Catalysed by S-adenosylmethionine synthetase: metK (RHD99_03545).
- 5-Methyltetrahydrofolate <=> Tetrahydrofolate. 5-Methyltetrahydrofolate + L-Homocysteine <=> Tetrahydrofolate + L-Methionine (R00946, EC 2.1.1.13). Catalysed by 5-methyltetrahydrofolate--homocysteine methyltransferase: metH (RHD99_22405).
- Tetrahydrofolate <=> 5,10-Methylenetetrahydrofolate. [Protein]-S8-aminomethyldihydrolipoyllysine + Tetrahydrofolate <=> Dihydrolipoylprotein + 5,10-Methylenetetrahydrofolate + Ammonia (R04125, EC 2.1.2.10). Catalysed by glycine cleavage system T protein (aminomethyltransferase): gcvT (RHD99_03725).
- 5,10-Methylenetetrahydrofolate <=> Dihydrofolate. dUMP + 5,10-Methylenetetrahydrofolate <=> Dihydrofolate + dTMP (R02101, EC 2.1.1.45). Catalysed by thymidylate synthase: thyA (RHD99_04130).
- Dihydrofolate <=> Tetrahydrofolate. Tetrahydrofolate + NAD+ <=> Dihydrofolate + NADH + H+ (R00936, EC 1.5.1.3). Catalysed by dihydrofolate reductase: folA (RHD99_03370); dihydromonapterin reductase / dihydrofolate reductase: folM (RHD99_12730).
- Dihydrofolate <=> Tetrahydrofolate. Tetrahydrofolate + NADP+ <=> Dihydrofolate + NADPH + H+ (R00939, EC 1.5.1.3). Catalysed by dihydrofolate reductase: folA; dihydromonapterin reductase / dihydrofolate reductase: folM.
- 5,10-Methylenetetrahydrofolate => 5-Methyltetrahydrofolate. 5-Methyltetrahydrofolate + NAD+ <=> 5,10-Methylenetetrahydrofolate + NADH + H+ (R07168, EC 1.5.1.54). Catalysed by methylenetetrahydrofolate reductase (NADH): metF (RHD99_23235).
- 5,10-Methenyltetrahydrofolate => Folinic acid. Folinic acid <=> 5,10-Methenyltetrahydrofolate + H2O (R02300, EC 2.1.2.10). Catalysed by glycine cleavage system T protein (aminomethyltransferase): gcvT.
- 5,10-Methenyltetrahydrofolate => Tetrahydrofolate. 5'-Phosphoribosylglycinamide + 5,10-Methenyltetrahydrofolate + H2O <=> 5'-Phosphoribosyl-N-formylglycinamide + Tetrahydrofolate (R04326, EC 2.1.2.2). Catalysed by phosphoribosylglycinamide formyltransferase 1: purN (RHD99_05940).
- 10-Formyltetrahydrofolate => Tetrahydrofolate. 10-Formyltetrahydrofolate + H2O <=> Formate + Tetrahydrofolate (R00944, EC 3.5.1.10). Catalysed by formyltetrahydrofolate deformylase: purU (RHD99_13065).
- 10-Formyltetrahydrofolate <=> Tetrahydrofolate. 10-Formyltetrahydrofolate + 5'-Phosphoribosylglycinamide <=> Tetrahydrofolate + 5'-Phosphoribosyl-N-formylglycinamide (R04325, EC 2.1.2.2). Catalysed by phosphoribosylglycinamide formyltransferase 1: purN.
- 10-Formyltetrahydrofolate <=> Tetrahydrofolate. 10-Formyltetrahydrofolate + 1-(5'-Phosphoribosyl)-5-amino-4-imidazolecarboxamide <=> Tetrahydrofolate + 1-(5'-Phosphoribosyl)-5-formamido-4-imidazolecarboxamide (R04560, EC 2.1.2.3). Catalysed by phosphoribosylaminoimidazolecarboxamide formyltransferase / IMP cyclohydrolase: purH (RHD99_22450).
- Folate => Tetrahydrofolate. Tetrahydrofolate + 2 NAD+ <=> Folate + 2 NADH + 2 H+ (R00937, EC 1.5.1.3). Catalysed by dihydrofolate reductase: folA.
- Folate => Tetrahydrofolate. Tetrahydrofolate + 2 NADP+ <=> Folate + 2 NADPH + 2 H+ (R00940, EC 1.5.1.3). Catalysed by dihydrofolate reductase: folA.
- Folate <=> Dihydrofolate. Dihydrofolate + NAD+ <=> Folate + NADH + H+ (R02235, EC 1.5.1.3). Catalysed by dihydrofolate reductase: folA.
- Folate <=> Dihydrofolate. Dihydrofolate + NADP+ <=> Folate + NADPH + H+ (R02236, EC 1.5.1.3). Catalysed by dihydrofolate reductase: folA.

## Other genes on the map
- gcvP (RHD99_03735): glycine cleavage system P protein (glycine dehydrogenase) [K00281; EC 1.4.4.2]
- lpdA (RHD99_19940): dihydrolipoyl dehydrogenase [K00382; EC 1.8.1.4]
- gcvH (RHD99_03730): glycine cleavage system H protein [K02437]

## Modules complete in this genome
- Tetrahydrofolate biosynthesis, GTP => THF (M00126)
- Glycine cleavage system (M00621)
